# Methane metabolism - Heyndrickxia vini
KEGG pathway bvj00680
Organism: Heyndrickxia vini (Prokaryotes > Bacteria > Bacilli > Heyndrickxia)
The steps and any description are KEGG's general ones. This genome's genes are matched to them by orthology.
Only part of this genome's gene assignments is listed here.
Class: Metabolism > Energy metabolism

Methane is metabolized principally by methanotrophs and methanogens in the global carbon cycle. Methanotrophs consume methane as the only source of carbon, while methanogens produce methane as a metabolic byproduct. Methylotrophs, which are microorganisms that can obtain energy for growth by oxidizing one-carbon compounds, such as methanol and methane, are situated between methanotrophs and methanogens. Methanogens can obtain energy for growth by converting a limited number of substrates to methane under anaerobic conditions. Three types of methanogenic pathways are known: CO2 to methane, methanol to methane, and acetate to methane. Methanogens use 2-mercaptoethanesulfonate (CoM; coenzyme M) as the terminal methyl carrier in methanogenesis and have four enzymes for CoM biosynthesis. Coenzyme B-Coenzyme M heterodisulfide reductase (Hdr), requiring for the final reaction steps of methanogenic pathway, is divided into two types: cytoplasmic HdrABC in most methanogens and membrane-bound HdrED in Methanosarcina species. In methanotrophs and methyltrophs methane is oxidized to form formaldehyde, which is at the diverging point for further oxidation to CO2 for energy source and assimilation for biosynthesis. There are three pathways that convert formaldehyde to C2 or C3 compounds: serine pathway, ribulose monophosphate pathway, and xylulose monophosphate pathway. The first two pathways are found in prokaryotes and the third is found in yeast. As a special case of methylotrophs, various amines can be used as carbon sources in trimethylamine metabolism.

Formaldehyde assimilation, ribulose monophosphate pathway (module M00345, partly present):
Step 1: D-Ribulose 5-phosphate + Formaldehyde => D-arabino-Hex-3-ulose 6-phosphate. Reaction R05338.
Step 2: D-arabino-Hex-3-ulose 6-phosphate => D-Fructose 6-phosphate. Reaction R05339.
Step 3: D-Fructose 6-phosphate => D-Fructose 1,6-bisphosphate. ATP + D-Fructose 6-phosphate <=> ADP + D-Fructose 1,6-bisphosphate (R00756, EC 2.7.1.11). Catalysed by 6-phosphofructokinase 1: pfkA (I5776_06935).
Step 4: D-Fructose 1,6-bisphosphate <=> D-Glyceraldehyde 3-phosphate. D-Fructose 1,6-bisphosphate <=> Glycerone phosphate + D-Glyceraldehyde 3-phosphate (R01068, EC 4.1.2.13). Catalysed by fructose-bisphosphate aldolase, class II: I5776_20075.

Further reactions:
- Glycine => L-Serine. 5,10-Methylenetetrahydrofolate + Glycine + H2O <=> Tetrahydrofolate + L-Serine (R00945, EC 2.1.2.1). Catalysed by glycine hydroxymethyltransferase: I5776_19985.
- 2-Phospho-D-glycerate <=> Phosphoenolpyruvate. 2-Phospho-D-glycerate <=> Phosphoenolpyruvate + H2O (R00658, EC 4.2.1.11). Catalysed by enolase 1/2/3: eno (I5776_05390).
- Oxaloacetate => (S)-Malate. (S)-Malate + NAD+ <=> Oxaloacetate + NADH + H+ (R00342, EC 1.1.1.37). Catalysed by malate dehydrogenase: mdh (I5776_06965).
- Acetate <=> Acetyl phosphate. ATP + Acetate <=> ADP + Acetyl phosphate (R00315, EC 2.7.2.1). Catalysed by acetate kinase: I5776_06850.
- Acetyl phosphate <=> Acetyl-CoA. Acetyl-CoA + Orthophosphate <=> CoA + Acetyl phosphate (R00230, EC 2.3.1.8). Catalysed by phosphate acetyltransferase: pta (I5776_20215).
- Acetate <=> Acetyl-CoA. ATP + Acetate + CoA <=> AMP + Diphosphate + Acetyl-CoA (R00235, EC 6.2.1.1). Catalysed by acetyl-CoA synthetase: acsA (I5776_06740), I5776_06795.
- (2R)-3-Sulfolactate => 3-Sulfopyruvate. (2R)-3-Sulfolactate + NAD+ <=> 3-Sulfopyruvate + NADH + H+ (R07136, EC 1.1.1.37). Catalysed by malate dehydrogenase: mdh.
- D-Fructose 1,6-bisphosphate => D-Fructose 6-phosphate. D-Fructose 1,6-bisphosphate + H2O <=> D-Fructose 6-phosphate + Orthophosphate (R00762, EC 3.1.3.11). Catalysed by fructose-1,6-bisphosphatase II: glpX (I5776_20060).
- 3-Phospho-D-glycerate => 3-Phosphonooxypyruvate. 3-Phospho-D-glycerate + NAD+ <=> 3-Phosphonooxypyruvate + NADH + H+ (R01513, EC 1.1.1.95). Catalysed by D-3-phosphoglycerate dehydrogenase / 2-oxoglutarate reductase: I5776_16235.
- L-Serine => 5,10-Methylenetetrahydromethanopterin. L-Serine + 5,6,7,8-Tetrahydromethanopterin <=> 5,10-Methylenetetrahydromethanopterin + Glycine + H2O (R09099, EC 2.1.2.1). Catalysed by glycine hydroxymethyltransferase: I5776_19985.
- 2-Phospho-D-glycerate <=> 3-Phospho-D-glycerate (R01518, EC 5.4.2.11, 5.4.2.12). Catalysed by 2,3-bisphosphoglycerate-dependent phosphoglycerate mutase: I5776_11155, I5776_11830, I5776_16970; 2,3-bisphosphoglycerate-independent phosphoglycerate mutase: I5776_05385; 2,3-bisphosphoglycerate-dependent phosphoglycerate mutase: I5776_04540.
- Formate => CO2. Formate + NAD+ <=> H+ + CO2 + NADH (R00519, EC 1.17.1.9). Catalysed by formate dehydrogenase major subunit: fdhF (I5776_14625).
- Formaldehyde => Formate. Formaldehyde + NAD+ + H2O <=> Formate + NADH + H+ (R00604, EC 1.2.1.46). Catalysed by glutathione-independent formaldehyde dehydrogenase: fdhA (I5776_17645).
- S-(Hydroxymethyl)glutathione => S-Formylglutathione. S-(Hydroxymethyl)glutathione + NAD+ <=> S-Formylglutathione + NADH + H+ (R06983, EC 1.1.1.284). Catalysed by S-(hydroxymethyl)glutathione dehydrogenase / alcohol dehydrogenase: I5776_03150.
